Disease: basal ganglia cerebrovascular disease
Species: Mus musculus
Database: Rat Genome Database disease ontology annotations
Description: A pathological condition caused by impaired blood flow in the basal regions of cerebral hemispheres (BASAL GANGLIA), such as INFARCTION; HEMORRHAGE; or ISCHEMIA in vessels of this brain region including the lateral lenticulostriate arteries. Primary clinical manifestations include involuntary movements (DYSKINESIAS) and muscle weakness (HEMIPARESIS).
Identifier: DOID:10991
Synonyms: Basal Ganglia Vascular Disease; basal ganglia vascular diseases; Lenticulostriate Vascular Disease; Lenticulostriate Vascular Diseases; Lenticulostriate Vasculopathies; Lenticulostriate Vasculopathy
Parent terms: is a cerebrovascular disease; is a basal ganglia disease
Child terms with annotated genes: Basal Ganglia Hemorrhage (1)
Evidence codes: ISO sequence orthology

Genes annotated directly (1):
- Ifih1 (interferon induced with helicase C domain 1): ISO from ClinVar PMID:30965144

Further genes annotated to more specific terms (1):
- Gsn (gelsolin)
